caffeoylglucarate biosynthesis

Organism: Cucumis sativus
Source: CucumberCyc enzyme list, placed on PMN pathways by enzyme name (computationally predicted pathway/genome database)

Identifier: PWY-6673
Pathway class: Phenylpropanoid Derivative Biosynthesis
Linked pathways: trans-caffeate -> phenylpropanoid biosynthesis, initial reactions
Evidence in the reference record: computational

Summary (from the reference record of this pathway):
In Solanum lycopersicum cotyledons, the major intermediates of phenylpropanoid metabolism are chlorogenic acid and 2-O-caffeoylglucarate. In quantitative analysis these two compounds appear to be in a precursor-product relation. Protein extracts of tomato cotyledons were able to catalyze the formation of caffeoylglucaric acid when chlorogenic acid was supplied as the acyl donor [PMID 16665274]. Glucaric acid is the oxidation product of glucose and 2-O-caffeoylglucarate is the acylated product. The biosynthesis of the hydrocinnamic acid esters has for long been thought be similar to the caffeic acid ester, the chlorogenic acid. Alternate routes of enzymic synthesis are being pursued such as the possibility of chlorogenic acid acting as an acyl donor molecule for caffeoyltransferases [PMID 16667263]. Leaves of Solanum lycopersicum plants accumulate caffeate esters with quinate, glucarate and galactarate. These esters are formed by the action of three enzymes; caffeate CoA ligase, caffeoyl-CoA quinate caffeoyltransferase and chlorogenate-glucarate caffeoyltransferase as shown in the above pathway [PMID 20880851].

Reaction steps:
1. trans-caffeate + coenzyme A + ATP => (E)-caffeoyl-CoA + AMP + diphosphate (EC 6.2.1.12; RXN-1126)
   no enzyme is linked to this step in the database
2. (E)-caffeoyl-CoA + L-quinate <=> chlorogenate + coenzyme A (EC 2.3.1; RXN-2622)
   no enzyme is linked to this step in the database
3. D-glucarate + chlorogenate => 2-O-caffeoylglucarate + L-quinate (EC 2.3.1.98; 2.3.1.98-RXN)
   enzyme: chlorogenic acid:glucaric acid O-caffeoyltransferase, encoded by Cucsa.114920, Cucsa.240320, Cucsa.091010, Cucsa.091020, Cucsa.094930, Cucsa.178430, Cucsa.178440, Cucsa.110700

Genes (8): Cucsa.114920, Cucsa.240320, Cucsa.091010, Cucsa.091020, Cucsa.094930, Cucsa.178430, Cucsa.178440, Cucsa.110700
